1,6-anhydro-N-acetylmuramate degradation in Thetidibacter halocola

Class: Amino-sugar metabolism. Proteins placed by automatic annotation (unreviewed entries).

Member: anhydro-N-acetylmuramic acid kinase (EC 2.7.1.170). Genes: anmK (KB874_05650, A0A8J7WEH1)
  1,6-anhydro-N-acetyl-beta-muramate + ATP + H2O = N-acetyl-D-muramate 6-phosphate + ADP + H(+) [RHEA:24952]
